Organism: Mycolicibacterium doricum. Proteins placed by automatic annotation (unreviewed entries).

Sub-pathway: L-histidine from 5-phospho-alpha-D-ribose 1-diphosphate
Step 1 of 9: ATP phosphoribosyltransferase (EC 2.4.2.17). Genes: hisG (AWC01_02105, A0A1X1TKG7)
  1-(5-phospho-beta-D-ribosyl)-ATP + diphosphate = 5-phospho-alpha-D-ribose 1-diphosphate + ATP [RHEA:18473]
Step 2 of 9: phosphoribosyl-ATP diphosphatase (EC 3.6.1.31). Genes: hisE (AWC01_02100, A0A1X1TJX3)
  1-(5-phospho-beta-D-ribosyl)-ATP + H2O = 1-(5-phospho-beta-D-ribosyl)-5'-AMP + diphosphate + H(+) [RHEA:22828]
Step 3 of 9: phosphoribosyl-AMP cyclohydrolase (EC 3.5.4.19); phosphoribosyl-ATP diphosphatase (EC 3.6.1.31). Genes: hisI (AWC01_02515, A0A1X1TK92)
  1-(5-phospho-beta-D-ribosyl)-5'-AMP + H2O = 1-(5-phospho-beta-D-ribosyl)-5-[(5-phospho-beta-D-ribosylamino)methylideneamino]imidazole-4-carboxamide [RHEA:20049]
  1-(5-phospho-beta-D-ribosyl)-ATP + H2O = 1-(5-phospho-beta-D-ribosyl)-5'-AMP + diphosphate + H(+) [RHEA:22828]
Step 4 of 9: 1-(5-phosphoribosyl)-5-[(5-phosphoribosylamino)methylideneamino]imidazole-4-carboxamide isomerase (EC 5.3.1.16); phosphoribosylanthranilate isomerase (EC 5.3.1.24). Genes: priA (AWC01_02500, A0A1X1TK71)
  1-(5-phospho-beta-D-ribosyl)-5-[(5-phospho-beta-D-ribosylamino)methylideneamino]imidazole-4-carboxamide = 5-[(5-phospho-1-deoxy-D-ribulos-1-ylimino)methylamino]-1-(5-phospho-beta-D-ribosyl)imidazole-4-carboxamide [RHEA:15469]
  N-(5-phospho-beta-D-ribosyl)anthranilate = 1-(2-carboxyphenylamino)-1-deoxy-D-ribulose 5-phosphate [RHEA:21540]
Step 5 of 9: imidazole glycerol-phosphate synthase (EC 4.3.2.10). Genes: hisF (AWC01_02510, A0A1X1TK31)
  5-[(5-phospho-1-deoxy-D-ribulos-1-ylimino)methylamino]-1-(5-phospho-beta-D-ribosyl)imidazole-4-carboxamide + L-glutamine = D-erythro-1-(imidazol-4-yl)glycerol 3-phosphate + 5-amino-1-(5-phospho-beta-D-ribosyl)imidazole-4-carboxamide + L-glutamate + H(+) [RHEA:24793]
Step 5 of 9: imidazole glycerol-phosphate synthase (EC 4.3.2.10); glutaminase (EC 3.5.1.2). Genes: hisH (AWC01_02495, A0A1X1TK88)
  5-[(5-phospho-1-deoxy-D-ribulos-1-ylimino)methylamino]-1-(5-phospho-beta-D-ribosyl)imidazole-4-carboxamide + L-glutamine = D-erythro-1-(imidazol-4-yl)glycerol 3-phosphate + 5-amino-1-(5-phospho-beta-D-ribosyl)imidazole-4-carboxamide + L-glutamate + H(+) [RHEA:24793]
  L-glutamine + H2O = L-glutamate + NH4(+) [RHEA:15889]
Step 6 of 9: imidazoleglycerol-phosphate dehydratase (EC 4.2.1.19). Genes: hisB (AWC01_02490, A0A1X1TK29)
  D-erythro-1-(imidazol-4-yl)glycerol 3-phosphate = 3-(imidazol-4-yl)-2-oxopropyl phosphate + H2O [RHEA:11040]
Step 7 of 9: histidinol-phosphate transaminase (EC 2.6.1.9). Genes: hisC (AWC01_02485, A0A1X1TK20)
  L-histidinol phosphate + 2-oxoglutarate = 3-(imidazol-4-yl)-2-oxopropyl phosphate + L-glutamate [RHEA:23744]
Step 8 of 9: histidinol-phosphatase (EC 3.1.3.15). Genes: AWC01_14185 (A0A1X1T2X8)
  L-histidinol phosphate + H2O = L-histidinol + phosphate [RHEA:14465]
Step 9 of 9: histidinol dehydrogenase (EC 1.1.1.23). Genes: hisD (AWC01_02480, A0A1X1TK66)
  L-histidinol + 2 NAD(+) + H2O = L-histidine + 2 NADH + 3 H(+) [RHEA:20641]

Pathway: L-histidine biosynthesis (amino-acid biosynthesis) in Mycolicibacterium doricum.
